Streptomyces sp. HNA39
======================

Carbohydrate-active enzymes of this genome, by CAZy family (locus or protein name [GenBank protein]).
Taxonomy ID: 2850561
Lineage: cellular organisms; Bacteria; Bacillati; Actinomycetota; Actinomycetes; Kitasatosporales; Streptomycetaceae; Streptomyces; unclassified Streptomyces
Glycoside Hydrolases (GH) in 85 proteins; GlycosylTransferases (GT) in 57 proteins; Polysaccharide Lyases (PL) in 1 proteins; Carbohydrate Esterases (CE) in 5 proteins; Auxiliary Activitys (AA) in 5 proteins; Carbohydrate-Binding Modules (CBM) in 40 proteins

GH1
  KRR37_27460 [UQA37049.1]
  KRR37_18640 [UQA35501.1]
  KRR37_24820 [UQA36585.1]
  KRR37_30695 [UQA37600.1]
  KRR37_10395 [UQA34120.1]
GH3
  KRR37_10150 [UQA34075.1]
  KRR37_08455 [UQA33783.1]
  KRR37_23290 [UQA36307.1]
  KRR37_19105 [UQA35579.1]
GH4
  KRR37_09750 [UQA34010.1]
  KRR37_29375 [UQA37378.1]
GH5
  KRR37_23515 [UQA36348.1]
  KRR37_27845 [UQA37119.1]
GH6
  KRR37_24070 [UQA36452.1]
  KRR37_10575 [UQA34150.1]
GH6+CBM3
  KRR37_31730 [UQA37778.1]
GH13
  KRR37_24185 [UQA36474.1]
  KRR37_00655 [UQA32417.1]
  KRR37_27480 (TreY) [UQA37053.1]
  KRR37_24180 (TreS) [UQA36473.1]
  KRR37_07525 [UQA33626.1]
GH13+CBM20
  KRR37_07515 [UQA33624.1]
GH13+CBM41+CBM41+CBM48+GH13
  KRR37_07510 (PulA) [UQA33623.1]
GH15
  KRR37_05680 [UQA33284.1]
  KRR37_05385 [UQA37906.1]
GH16
  KRR37_02270 [UQA32693.1]
  KRR37_10245 [UQA34092.1]
GH18
  KRR37_01210 [UQA32513.1]
  KRR37_22410 [UQA36152.1]
GH18+CBM5
  KRR37_03740 [UQA32940.1]
GH20
  KRR37_21305 [UQA35964.1]
  KRR37_11115 [UQA34250.1]
GH23
  KRR37_17860 [UQA35375.1]
GH25
  KRR37_23605 [UQA36364.1]
GH29
  KRR37_27465 [UQA37050.1]
GH30+CBM13
  KRR37_00550 [UQA32402.1]
GH31
  KRR37_03510 [UQA32898.1]
GH33
  KRR37_21385 [UQA38188.1]
GH35
  KRR37_06465 [UQA33425.1]
GH64
  KRR37_24940 [UQA38246.1]
  KRR37_29710 [UQA37437.1]
GH65+CBM32
  KRR37_22390 [UQA36148.1]
GH75
  KRR37_28315 [UQA37201.1]
GH77
  KRR37_09705 (MalQ) [UQA34001.1]
GH81
  KRR37_18660 [UQA35505.1]
GH84+CBM32
  KRR37_09715 [UQA34003.1]
GH101+CBM51
  KRR37_24945 [UQA36604.1]
GH109
  KRR37_02770 [UQA32765.1]
GH114
  KRR37_00630 [UQA32414.1]
  KRR37_00395 [UQA32380.1]
GH135
  KRR37_00390 [UQA32379.1]
GH158+CBM32
  KRR37_30685 [UQA37599.1]
GH171
  KRR37_04960 [UQA33157.1]
GH178
  KRR37_08040 [UQA33710.1]
GH184
  KRR37_22735 [UQA36208.1]
GHnc
  KRR37_12310 [UQA38010.1]
  KRR37_31320 [UQA37705.1]
  KRR37_00820 [UQA32443.1]
  KRR37_22195 [UQA36110.1]
  KRR37_05550 [UQA33260.1]
  KRR37_06345 [UQA33403.1]
  KRR37_29525 [UQA37406.1]
  KRR37_14050 [UQA34740.1]
  KRR37_26520 [UQA36879.1]
GHnc+CBM50
  KRR37_11840 [UQA34375.1]
  KRR37_30725 [UQA37605.1]
  KRR37_11845 [UQA34376.1]
GT1
  KRR37_24445 [UQA36517.1]
  KRR37_27525 (MgT) [UQA37062.1]
GT2
  KRR37_22450 [UQA36158.1]
  KRR37_21400 [UQA35979.1]
  KRR37_09290 [UQA37964.1]
  KRR37_26985 [UQA36966.1]
  KRR37_30010 [UQA37488.1]
  KRR37_10725 [UQA34179.1]
  KRR37_08950 [UQA33868.1]
  KRR37_31080 [UQA37671.1]
  KRR37_17170 [UQA35271.1]
  KRR37_10240 [UQA34091.1]
  KRR37_24055 [UQA38231.1]
  KRR37_08635 [UQA33815.1]
  KRR37_03640 [UQA32923.1]
  KRR37_12800 [UQA34535.1]
  KRR37_09340 [UQA33935.1]
  KRR37_01880 [UQA37861.1]
  KRR37_00435 [UQA37840.1]
GT4
  KRR37_00365 (PelF) [UQA32374.1]
  KRR37_08050 [UQA33712.1]
  KRR37_18255 (MshA) [UQA35441.1]
  KRR37_31380 [UQA38347.1]
  KRR37_22935 [UQA38216.1]
  KRR37_09345 [UQA33936.1]
  KRR37_08625 [UQA33813.1]
  KRR37_02380 [UQA32712.1]
  KRR37_04065 [UQA33005.1]
  KRR37_05410 [UQA33236.1]
  KRR37_09325 [UQA33933.1]
  KRR37_05250 [UQA33210.1]
  KRR37_24450 [UQA36518.1]
  KRR37_07135 [UQA33549.1]
  KRR37_26980 [UQA36965.1]
  KRR37_31355 [UQA37712.1]
  KRR37_26960 [UQA36961.1]
GT20
  KRR37_18550 [UQA35490.1]
GT28
  KRR37_06880 (MurG) [UQA33502.1]
GT35
  KRR37_24190 (GlgP) [UQA36475.1]
GT39
  KRR37_12355 [UQA34465.1]
GT51
  KRR37_14735 [UQA34855.1]
  KRR37_16630 [UQA38096.1]
  KRR37_22245 [UQA36120.1]
  KRR37_10850 [UQA34199.1]
GT81
  KRR37_18555 [UQA38137.1]
GT87
  KRR37_08145 [UQA33730.1]
GT119
  KRR37_06885 (FtsW) [UQA33503.1]
  KRR37_09445 (RodA) [UQA33956.1]
  KRR37_16380 [UQA35138.1]
  KRR37_23695 [UQA36382.1]
GT121
  KRR37_31370 [UQA37715.1]
GTnc
  KRR37_22150 [UQA36103.1]
  KRR37_11500 [UQA34318.1]
  KRR37_18630 [UQA38142.1]
  KRR37_29800 [UQA38323.1]
  KRR37_09330 [UQA37965.1]
  KRR37_07825 [UQA33675.1]
PL31
  KRR37_06315 [UQA33397.1]
CE4
  KRR37_23600 [UQA36363.1]
  KRR37_30875 [UQA37632.1]
CE9
  KRR37_18525 (NagA) [UQA35486.1]
CE14
  KRR37_22645 (MshB) [UQA36193.1]
  KRR37_21800 (McA) [UQA36050.1]
AA10
  KRR37_00765 [UQA32434.1]
  KRR37_10555 [UQA34147.1]
  KRR37_05125 [UQA33187.1]
  KRR37_26485 [UQA36873.1]
  KRR37_10380 [UQA34118.1]
CBM2+GH18
  KRR37_20185 [UQA35759.1]
  KRR37_23880 [UQA36417.1]
CBM3+GHnc
  KRR37_27980 [UQA37146.1]
CBM5+GH19
  KRR37_15020 [UQA34905.1]
CBM6
  KRR37_29010 [UQA37316.1]
CBM11+GH3
  KRR37_24825 [UQA36586.1]
CBM12
  KRR37_13930 [UQA34718.1]
  KRR37_13925 [UQA34717.1]
CBM12+GH19
  KRR37_31815 [UQA38355.1]
CBM13
  KRR37_28945 [UQA37306.1]
  KRR37_26555 [UQA36885.1]
  KRR37_22265 [UQA36124.1]
CBM16+GH18
  KRR37_25470 [UQA36693.1]
  KRR37_22060 [UQA38204.1]
CBM25+CBM25+GH13
  KRR37_01710 [UQA32597.1]
CBM32+CBM32+GH16
  KRR37_01290 [UQA32527.1]
CBM32+GH55
  KRR37_01295 [UQA32528.1]
CBM32+GH87
  KRR37_31605 [UQA37757.1]
CBM35
  KRR37_18515 [UQA35484.1]
CBM48+GH13
  KRR37_24245 (GlgX) [UQA36483.1]
  KRR37_24170 (GlgB) [UQA36471.1]
  KRR37_27455 (TreZ) [UQA38283.1]
  KRR37_27485 (GlgX) [UQA37054.1]
CBM50
  KRR37_24330 [UQA36499.1]
  KRR37_29870 [UQA37464.1]
CBM50+GHnc
  KRR37_31585 [UQA37754.1]
CBMnc+GH92
  KRR37_27090 [UQA36985.1]